Organism: Mus musculus (translated from human by orthology)
Evidence: text mining, prediction, high-throughput screens or automatic expansion of pathway diagrams; not curated as such by hand

Text-mined or predicted regulation:
1. Transcription factors without a cited paper, each regulates transcription of [this gene product]: Ar, Atf2, Batf, Bcl11a, Foxa2, Foxp1, Gtf2b, Hoxb13, Mef2a, Nfatc1, Nr4a1, Pou2f1, Pou5f1, Rbpj, Rela, Runx1, Runx3, Sox2, Spib, Stat1, Terf1 [ReMap, DoRothEA confidence D]; Cebpa, Egr1, Ets1, Gata3, Hnf4a [PAZAR, DoRothEA confidence D]; Ctcf [ARACNe-GTEx, PAZAR, DoRothEA confidence D]; Foxa1, Gata2, Spi1, Tal1 [PAZAR, ReMap, DoRothEA confidence B]; Foxo1, Kmt2a [ARACNe-GTEx, ReMap, DoRothEA confidence C]; Mafk [HOCOMOCO, JASPAR, ReMap, DoRothEA confidence C]; Nrf1 [ENCODE-proximal, ReMap, DoRothEA confidence D]; Pgr [HOCOMOCO, ReMap, DoRothEA confidence C]; Six2 [JASPAR, ReMap, DoRothEA confidence C]; Tfap2c [ENCODE-proximal, PAZAR, DoRothEA confidence D]

Target: Mycbp2
Identifier: Q7TPH6
Protein name: E3 ubiquitin-protein ligase MYCBP2